Flagellar assembly - Planococcus halotolerans
KEGG pathway play02040
Organism: Planococcus halotolerans (Prokaryotes > Bacteria > Bacilli > Planococcus)
Projected from a reference pathway through KEGG orthologs, so not all of it need apply to this organism.
Only part of this genome's gene assignments is listed here.
Class: Cellular Processes > Cell motility

[Genes]
flgB (DNR44_002515): flagellar basal-body rod protein FlgB [K02387]
flgC (DNR44_002510): flagellar basal-body rod protein FlgC [K02388]
flgD (DNR44_002470): flagellar basal-body rod modification protein FlgD [K02389]
flgK (DNR44_002535): flagellar hook-associated protein 1 [K02396]
flgL (DNR44_002530): flagellar hook-associated protein 3 FlgL [K02397]
flgM (DNR44_002545): flagellar biosynthesis anti-sigma factor FlgM [K02398]
flhA (DNR44_002420): flagellar biosynthesis protein FlhA [K02400]
flhB (DNR44_002425): flagellar biosynthesis protein FlhB [K02401]
DNR44_002405: RNA polymerase sigma factor FliA [K02405]
DNR44_002615: flagellin [K02406]
fliD (DNR44_002580): flagellar hook-associated protein 2 [K02407]
fliE (DNR44_002505): flagellar hook-basal body complex protein FliE [K02408]
fliF (DNR44_002500): flagellar M-ring protein FliF [K02409]
fliG (DNR44_002495): flagellar motor switch protein FliG [K02410]
fliI (DNR44_002485): flagellar protein export ATPase FliI [K02412; EC 7.4.2.8]
fliJ (DNR44_002480): flagellar protein FliJ [K02413]
fliM (DNR44_002455): flagellar motor switch protein FliM [K02416]
fliY (DNR44_002450): flagellar motor switch protein FliN [K02417]
fliP (DNR44_002440): flagellar biosynthesis protein FliP [K02419]
fliQ (DNR44_002435): flagellar biosynthesis protein FliQ [K02420]
fliR (DNR44_002430): flagellar biosynthesis protein FliR [K02421]
fliS (DNR44_002570): flagellar secretion chaperone FliS [K02422]
DNR44_002575: flagellar protein FliT [K02423]
DNR44_001330: transporter substrate-binding domain-containing protein [K02424]
DNR44_010300: transporter substrate-binding domain-containing protein [K02424]
motA (DNR44_002565): flagellar motor stator protein MotA [K02556]
motB (DNR44_002560): chemotaxis protein MotB [K02557]
rpoD (DNR44_013050): RNA polymerase primary sigma factor [K03086]
